A KEGG organism pathway
Organism: Bdellovibrio sp. qaytius (Prokaryotes > Bacteria > Bdellovibrionota > Bdellovibrio)
Derived from the reference map by orthology, which does not show that the pathway is active here.

Reactions
L-Glutamate => gamma-L-Glutamyl-L-cysteine. ATP + L-Glutamate + L-Cysteine <=> ADP + Orthophosphate + gamma-L-Glutamyl-L-cysteine (R00894, EC 6.3.2.2). Catalysed by glutamate---cysteine ligase: gshA (CIK05_00720).
Cys-Gly => Glycine + L-Cysteine. Cys-Gly + H2O <=> L-Cysteine + Glycine (R00899, EC 3.4.11.1, 3.4.11.2). Catalysed by leucyl aminopeptidase: CIK05_00735, CIK05_10705; aminopeptidase N: pepN (CIK05_10645).
RX + Glutathione => R-S-Glutathione. RX + Glutathione <=> Halide + R-S-Glutathione (R03522, EC 2.5.1.18). Catalysed by glutathione S-transferase: CIK05_05585, CIK05_01840, CIK05_10765.
R-S-Cysteinylglycine => S-Substituted L-cysteine + Glycine. R-S-Cysteinylglycine + H2O <=> S-Substituted L-cysteine + Glycine (R04951, EC 3.4.11.1, 3.4.11.2). Catalysed by leucyl aminopeptidase: CIK05_00735, CIK05_10705; aminopeptidase N: pepN.
NADP+ => NADPH. Isocitrate + NADP+ <=> 2-Oxoglutarate + CO2 + NADPH + H+ (R00267, EC 1.1.1.42). Catalysed by isocitrate dehydrogenase: CIK05_02160.
Putrescine => Spermidine. S-Adenosylmethioninamine + Putrescine <=> 5'-Methylthioadenosine + Spermidine (R01920, EC 2.5.1.16). Catalysed by spermidine synthase: CIK05_14870.
Cadaverine => Aminopropylcadaverine. S-Adenosylmethioninamine + Cadaverine <=> 5'-Methylthioadenosine + Aminopropylcadaverine (R08359, EC 2.5.1.16). Catalysed by spermidine synthase: CIK05_14870.

The pathway described above: Glutathione metabolism - Bdellovibrio sp. qaytius
KEGG pathway bdq00480
Class: Metabolism > Metabolism of other amino acids
